MapMan bin: Cell wall organisation > pectin > xylogalacturonan > biosynthesis > xylogalacturonan xylosyltransferase
Species: Lupinus albus
Database: MapMan bin assignment (PLAZA 5.0)
Identifier: 21.3.4.1.1
Parent bin: Cell wall organisation > pectin > xylogalacturonan > biosynthesis

Genes assigned to this bin (8):
- Lalb_Chr01g0018481
- Lalb_Chr08g0244211
- Lalb_Chr13g0301481
- Lalb_Chr13g0301501
- Lalb_Chr13g0301511
- Lalb_Chr13g0301531
- Lalb_Chr14g0361871
- Lalb_Chr21g0315321
